Organism: Marchantia polymorpha
Source: MapMan bin assignment (PLAZA 5.0)

Genes assigned to this bin (1):
- Mapoly0064s0038

MapMan bin: Vesicle trafficking > endocytic trafficking > ESCRT-mediated sorting > VPS4-VTA1 ESCRT-disassembly complex > ATPase component VPS4/SKD1
Identifier: 22.4.1.4.1
Parent bin: Vesicle trafficking > endocytic trafficking > ESCRT-mediated sorting > VPS4-VTA1 ESCRT-disassembly complex
